# Nonribosomal peptide structures - Pelagibacterium halotolerans
KEGG pathway phl01054
Organism: Pelagibacterium halotolerans (Prokaryotes > Bacteria > Alphaproteobacteria > Pelagibacterium)
Projected from a reference pathway through KEGG orthologs, so not all of it need apply to this organism.
Class: Metabolism > Metabolism of terpenoids and polyketides

[Genes]
* KKY_3174: aspartate racemase [K01779; EC 5.1.1.13]
